L-lysine biosynthesis via DAP pathway in Peptoniphilus lacrimalis 315-B

Class: Amino-acid biosynthesis. Proteins placed by automatic annotation (unreviewed entries).

Sub-pathway: (S)-tetrahydrodipicolinate from L-aspartate
Step 1 of 4: aspartate kinase (EC 2.7.2.4). Genes: HMPREF0628_0401 (D1VTD9)
  L-aspartate + ATP = 4-phospho-L-aspartate + ADP [RHEA:23776]
Step 2 of 4: aspartate-semialdehyde dehydrogenase (EC 1.2.1.11). Genes: asd (HMPREF0628_0605, D1VTW1)
  L-aspartate 4-semialdehyde + phosphate + NADP(+) = 4-phospho-L-aspartate + NADPH + H(+) [RHEA:24284]
